A KEGG organism pathway
Organism: Acyrthosiphon pisum (pea aphid) (Eukaryotes > Animals > Insects > other Insecta)
Derived from the reference map by orthology, which does not show that the pathway is active here.

Reactions:
* D-Glucose => D-Glucose 6-phosphate. ATP + D-Glucose <=> ADP + D-Glucose 6-phosphate (R00299, EC 2.7.1.1, 2.7.1.2). Catalysed by hexokinase: 100158700, 100161919, Hex-A (100169524); glucokinase: 103310688.

This pathway is Neomycin, kanamycin and gentamicin biosynthesis - Acyrthosiphon pisum (pea aphid).
KEGG pathway api00524
Class: Metabolism > Biosynthesis of other secondary metabolites
